Viral life cycle - HIV-1 - Aeromonas encheleia
KEGG pathway ael03250
Organism: Aeromonas encheleia (Prokaryotes > Bacteria > other Gammaproteobacteria > Aeromonas)
Genes are placed on KEGG's reference pathway by orthology. The organism may not use every step.
Class: Genetic Information Processing > Information processing in viruses

[Genes]
ppiB_2 (NCTC12917_03256): peptidyl-prolyl cis-trans isomerase [K03767; EC 5.2.1.8]
